Urea cycle in Exiguobacterium sp. AT1b

Class: Nitrogen metabolism. Proteins placed by automatic annotation (unreviewed entries).

Sub-pathway: L-ornithine and urea from L-arginine
Step 1 of 1: arginase (EC 3.5.3.1). Genes: EAT1b_1596 (C4KZK9)
  L-arginine + H2O = urea + L-ornithine [RHEA:20569]
